Pyrimidine degradation in Staphylococcus aureus sub aureus N315

Genome GCF_000009645.1 (Bacilli); 7 of 7 orthologous groups present.

- SsuD, Pyrimidine monooxygenase RutA (COG2141; EC 1.14.99.46): SA_RS01800 (WP_000240063.1, 333 aa), SA_RS01875 (WP_001096113.1, 353 aa), SA_RS08175 (WP_000985878.1, 337 aa)
  (1) uracil + FMNH2 + NADH + O2 = (Z)-3-ureidoacrylate + FMN + NAD(+) + H2O + H(+). (2) thymine + FMNH2 + NADH + O2 = (Z)-2-methylureidoacrylate + FMN + NAD(+) + H2O + H(+)
- PncA, Ureidoacrylate amidohydrolase (COG1335; EC 3.5.1.110): SA_RS01080 (WP_001557561.1, 185 aa), SA_RS09955 (WP_000149686.1, 186 aa), SA_RS13975 (WP_000088195.1, 186 aa)
  (1) (Z)-3-ureidoacrylate + H2O + H(+) = (Z)-3-aminoacrylate + NH4(+) + CO2. (2) (Z)-2-methylureidoacrylate + H2O + H(+) = (Z)-2-methylaminoacrylate + NH4(+) + CO2
- RidA, Enamine deaminase RidA (COG0251; EC 3.5.99.10): SA_RS02620 (WP_000691774.1, 126 aa)
  (1) 2-iminobutanoate + H2O = 2-oxobutanoate + NH4(+). (2) 2-iminopropanoate + H2O = pyruvate + NH4(+)
- NfnB, Malonic semialdehyde reductase (COG0778; EC 1.1.1.298): SA_RS02100 (WP_001287099.1, 251 aa), SA_RS04315 (WP_000422908.1, 179 aa), SA_RS13250 (WP_000069098.1, 223 aa)
  3-hydroxypropanoate + NADP(+) = 3-oxopropanoate + NADPH + H(+)
- YdfG, 3-hydroxy acid dehydrogenase (COG4221; 1.1.1.298;EC 1.1.1.381): SA_RS13010 (WP_000217456.1, 231 aa)
  3-hydroxypropanoate + NADP(+) = 3-oxopropanoate + NADPH + H(+); L-allo-threonine + NADP(+) = aminoacetone + CO2 + NADPH
- RutF, NADH-flavin reductase (COG1853; EC 1.5.1.42): SA_RS14025 (WP_001109873.1, 230 aa), SA_RS14045 (WP_000287924.1, 203 aa)
  FMNH2 + NAD(+) = FMN + NADH + 2 H(+)
- UraA, Xanthine/uracil permease (COG2233): SA_RS02140 (WP_000793018.1, 422 aa), SA_RS05925 (WP_001178619.1, 435 aa)
